# Viral life cycle - HIV-1 - Rugamonas sp. DEMB1
KEGG pathway rug03250
Organism: Rugamonas sp. DEMB1 (Prokaryotes > Bacteria > Betaproteobacteria > Rugamonas)
Projected from a reference pathway through KEGG orthologs, so not all of it need apply to this organism.
Class: Genetic Information Processing > Information processing in viruses

Genes:
QC826_17730: peptidylprolyl isomerase [K03767; EC 5.2.1.8]
